Chromatin organisation > post-translational histone modification > histone acetylation > NuA4 histone acetyltransferase complex > Piccolo module > acetyltransferase component HAM
Brachypodium distachyon, MapMan bin assignment (PLAZA 5.0)

Identifier: 12.3.1.1.1.3
Parent bin: Chromatin organisation > post-translational histone modification > histone acetylation > NuA4 histone acetyltransferase complex > Piccolo module

Genes assigned to this bin (1):
- LOC100839490 (putative MYST-like histone acetyltransferase 1)
